Organism: Triticum turgidum
Source: MapMan bin assignment (PLAZA 5.0)

Transcription factor (4):
TRITD3Av1G032400, TRITD3Bv1G039510, TRITD4Av1G068160, TRITD4Bv1G107520

Regulatory protein (9):
TRITD2Av1G055120, TRITD2Bv1G066470, TRITD4Av1G225380, TRITD5Bv1G236040, TRITD7Av1G202770, TRITD7Av1G276910, TRITD7Av1G277070, TRITD7Bv1G156340, TRITD7Bv1G229980

MapMan bin: Nutrient uptake > phosphorus assimilation > phosphate signalling
Identifier: 25.3.1
Parent bin: Nutrient uptake > phosphorus assimilation
Child terms with annotated genes: Nutrient uptake > phosphorus assimilation > phosphate signalling > transcription factor (PHR1) (4); Nutrient uptake > phosphorus assimilation > phosphate signalling > regulatory protein (SPX) (9)
